Organism: Acetomicrobium mobile DSM 13181. Proteins placed by automatic annotation (unreviewed entries).

Sub-pathway: L-isoleucine from 2-oxobutanoate
Step 1 of 4: acetolactate synthase (EC 2.2.1.6). Genes: Anamo_0148 (I4BU62), Anamo_0152 (I4BU66)
  2 pyruvate + H(+) = (2S)-2-acetolactate + CO2 [RHEA:25249]
Step 2 of 4: ketol-acid reductoisomerase (NADP(+)) (EC 1.1.1.86); ketol-acid reductoisomerase [NAD(P)(+)] (EC 1.1.1.383). Genes: ilvC (Anamo_0149, I4BU63)
  (2R)-2,3-dihydroxy-3-methylbutanoate + NADP(+) = (2S)-2-acetolactate + NADPH + H(+) [RHEA:22068]
  (2R,3R)-2,3-dihydroxy-3-methylpentanoate + NADP(+) = (S)-2-ethyl-2-hydroxy-3-oxobutanoate + NADPH + H(+) [RHEA:13493]
Step 3 of 4: dihydroxy-acid dehydratase (EC 4.2.1.9). Genes: ilvD (Anamo_1664, I4BYA1)
  (2R,3R)-2,3-dihydroxy-3-methylpentanoate = (S)-3-methyl-2-oxopentanoate + H2O [RHEA:27694]
  (2R)-2,3-dihydroxy-3-methylbutanoate = 3-methyl-2-oxobutanoate + H2O [RHEA:24809]
Step 4 of 4: branched-chain-amino-acid transaminase (EC 2.6.1.42). Genes: ilvE (Anamo_1859, I4BYT8)
  L-valine + 2-oxoglutarate = 3-methyl-2-oxobutanoate + L-glutamate [RHEA:24813]
  L-leucine + 2-oxoglutarate = 4-methyl-2-oxopentanoate + L-glutamate [RHEA:18321]
  L-isoleucine + 2-oxoglutarate = (S)-3-methyl-2-oxopentanoate + L-glutamate [RHEA:24801]

Pathway: L-isoleucine biosynthesis (amino-acid biosynthesis) in Acetomicrobium mobile DSM 13181.
